Mannose degradation

Organism: Triticum timopheevii subsp. timopheevii
Source: Plant Reactome R-TTI-1119595; GO: mannose catabolic process (GO:0019309)

Inferred computationally, by protein orthology, from the curated rice pathway; names of forms and residue numbers follow that pathway's proteins.

Part of: Carbohydrate metabolism

Steps in order:

Reaction 1: Mannokinase
Man + ATP -> Man6P + ADP
Compartment: cytosol
Catalysed by: Mannokinase, mannokinase activity (EC 2.7.1.7)
Where:
  Man = D-mannopyranose
  Man6P = D-mannopyranose 6-phosphate(2-)
  Mannokinase = any of Homologues of hexokinase 3 (LOC_OS01G71320), Homologues of HXK10
  Homologues of hexokinase 3 (LOC_OS01G71320) = any of Tritim_EIv0.3_0664460, Tritim_EIv0.3_0796960
  Homologues of HXK10 = any of Tritim_EIv0.3_0139500, Tritim_EIv0.3_0055360
Leads to: step 2
Leads on, in another pathway, to: Conversion of M6P to M1P (in GDP-mannose metabolism); Conversion of F6P to M6P (in GDP-mannose metabolism)

Reaction 2: mannose-6-phosphate->fructose-6-phosphate
Man6P -> Fru(6)P
Compartment: cytosol
Where:
  Fru(6)P = beta-D-fructofuranose 6-phosphate(2-)
Follows, from another pathway: Conversion of G6P to F6P (in Ascorbate biosynthesis)

Participating genes (4): Tritim_EIv0.3_0055360, Tritim_EIv0.3_0139500, Tritim_EIv0.3_0664460, Tritim_EIv0.3_0796960